Two-component system - Klebsiella pasteurii
KEGG pathway kpas02020
Organism: Klebsiella pasteurii (Prokaryotes > Bacteria > Enterobacteria > Klebsiella)
Projected from a reference pathway through KEGG orthologs, so not all of it need apply to this organism.
Class: Environmental Information Processing > Signal transduction

Interactions and regulation (reference wiring, genes placed by orthology):
  Orthophosphate is linked to phoR (relation type not given).
  phoR activates phoB by phosphorylation.
  phoB induces expression of phoA.
  Nitrate/Nitrite is linked to narX (relation type not given).
  narX activates narL by phosphorylation.
  narL represses expression of frdA, LUW96_08935 [frdB], frdC and frdD.
  narL induces expression of LUW96_20535 [narG]/LUW96_23755 [narG], narH, narI, fdnG, fdxH and fdnI.
  Magnesium cation is linked to phoQ (relation type not given).
  phoQ activates phoP by phosphorylation.
  phoP induces expression of LUW96_18440 [phoN].
  Polymyxin B is linked to phoQ (relation type not given).
  Potassium cation is linked to envZ (relation type not given).
  envZ activates ompR by phosphorylation.
  ompR induces expression of LUW96_26755 [ompC] and LUW96_16835 [ompF]/LUW96_24835 [ompF].
  D-Glucose 6-phosphate is linked to uhpC/LUW96_06320 [uhpC]/LUW96_14730 [uhpC] (relation type not given).
  uhpC/LUW96_06320 [uhpC]/LUW96_14730 [uhpC] activates uhpB.
  L-Fucose is linked to LUW96_12525 [fusK] (relation type not given).
  LUW96_12525 [fusK] activates LUW96_12530 [fusR] by phosphorylation.
  rstB activates rstA by phosphorylation.
  cpxA activates cpxR by phosphorylation.
  cpxR induces expression of degP and mzrA.
  mzrA activates envZ.
  creC activates creB by phosphorylation.
  D-Glucose is linked to the complex of rcsC + rcsF (relation type not given).
  The complex of rcsC + rcsF activates rcsD by phosphorylation.
  rcsD activates rcsA by phosphorylation.
  sdiA/LUW96_25875 [sdiA] activates uvrY.
  csrA induces expression of barA.
  barA activates uvrY by phosphorylation.
  Fe3+ is linked to pmrB (relation type not given).
  pmrB activates pmrA by phosphorylation.
  pmrA induces expression of arnB.
  Copper is linked to LUW96_25235 [cusS] (relation type not given).
  baeS activates baeR by phosphorylation.
  baeR induces expression of LUW96_25930 [mdtD] and acrD.
  baeR represses expression of LUW96_25915 [mdtA], LUW96_25920 [mdtB] and mdtC.
  LUW96_00270 [evgS] activates evgA by phosphorylation.
  L-Noradrenaline/L-Adrenaline activates qseC.
  qseC activates qseB by phosphorylation.
  Potassium cation activates kdpD.
  kdpD activates kdpE by phosphorylation.
  kdpE induces expression of kdpA, kdpB, kdpC and kdpF.
  Ubiquinone/Menaquinone/2-Demethylmenaquinone inhibits arcB.
  arcB activates arcA by phosphorylation.
  LUW96_26865 [tctE] activates tctD by phosphorylation.
  tctD induces expression of LUW96_26885 [tctA], LUW96_26880 [tctB] and LUW96_26875 [tctC].
  glnD activates glnB.
  glnB activates glnL.
  glnL activates glnG by phosphorylation.
  glnG induces expression of glnA.
  Nitrogen is linked to glnL (relation type not given).
  pgtC activates pgtB.
  L-Noradrenaline/L-Adrenaline is linked to qseC (relation type not given).
  qseC indirectly activates LUW96_28145 [glrK].
  LUW96_28145 [glrK] activates the complex of glrR + rpoN by phosphorylation.
  Citrate is linked to LUW96_10875 [dpiB]/LUW96_11000 [dpiB] (relation type not given).
  Fumarate is linked to LUW96_22460 [dcuS] (relation type not given).
  LUW96_22460 [dcuS] activates dcuR by phosphorylation.
  dcuR induces expression of dcuB.
  Tetrathionate is linked to LUW96_21305 [ttrS] (relation type not given).
  Pyruvate activates LUW96_26295 [btsS].
  LUW96_26295 [btsS] activates btsR by phosphorylation.
  btsR induces expression of LUW96_10230 [btsT].
  Pyruvate activates LUW96_27360 [pyrS].

Genes:
  LUW96_20660: NAD-dependent malic enzyme [K00027; EC 1.1.1.38]
  LUW96_24500: NAD-dependent malic enzyme [K00027; EC 1.1.1.38]
  frdA (LUW96_08940): fumarate reductase (quinol) flavoprotein subunit [K00244; EC 1.3.5.1]
  LUW96_08935: succinate dehydrogenase/fumarate reductase iron-sulfur subunit [K00245; EC 1.3.5.1]
  frdC (LUW96_08930): fumarate reductase subunit FrdC [K00246]
  frdD (LUW96_08925): fumarate reductase subunit FrdD [K00247]
  LUW96_20535: nitrate reductase subunit alpha [K00370; EC 1.7.5.1, 1.7.99.-]
  LUW96_23755: nitrate reductase subunit alpha [K00370; EC 1.7.5.1, 1.7.99.-]
  narH (LUW96_20530): nitrate reductase subunit beta [K00371; EC 1.7.5.1, 1.7.99.-]
  narH (LUW96_23750): nitrate reductase subunit beta [K00371; EC 1.7.5.1, 1.7.99.-]
  narI (LUW96_20520): respiratory nitrate reductase subunit gamma [K00374; EC 1.7.5.1, 1.7.99.-]
  narI (LUW96_23740): respiratory nitrate reductase subunit gamma [K00374; EC 1.7.5.1, 1.7.99.-]
  cydX (LUW96_15450): cytochrome bd-I oxidase subunit CydX [K00424; EC 7.1.1.7]
  cydA (LUW96_15440): cytochrome ubiquinol oxidase subunit I [K00425; EC 7.1.1.7]
  LUW96_20245: cytochrome ubiquinol oxidase subunit I [K00425; EC 7.1.1.7]
  LUW96_22945: cytochrome ubiquinol oxidase subunit I [K00425; EC 7.1.1.7]
  cydB (LUW96_15445): cytochrome d ubiquinol oxidase subunit II [K00426; EC 7.1.1.7]
  cydB (LUW96_20240): cytochrome d ubiquinol oxidase subunit II [K00426; EC 7.1.1.7]
  cydB (LUW96_22950): cytochrome d ubiquinol oxidase subunit II [K00426; EC 7.1.1.7]
  LUW96_01870: acetyl-CoA C-acetyltransferase [K00626; EC 2.3.1.9]
  LUW96_02125: thiolase family protein [K00626; EC 2.3.1.9]
  glnD (LUW96_11635): bifunctional uridylyltransferase/uridylyl-removing protein GlnD [K00990; EC 2.7.7.59]
  LUW96_15665: putative acyl-CoA thioester hydrolase [K01051; EC 3.1.1.11]
  LUW96_20305: putative acyl-CoA thioester hydrolase [K01051; EC 3.1.1.11]
  phoA (LUW96_12635): alkaline phosphatase [K01077; EC 3.1.3.1]
  glsA (LUW96_15400): glutaminase A [K01425; EC 3.5.1.2]
  glsB (LUW96_21920): glutaminase B [K01425; EC 3.5.1.2]
  kdpF (LUW96_15235): potassium-transporting ATPase KdpF subunit [K01545]
  kdpA (LUW96_15230): potassium-transporting ATPase potassium-binding subunit [K01546]
  kdpB (LUW96_15225): potassium-transporting ATPase subunit KdpB [K01547; EC 7.2.2.6]
  kdpC (LUW96_15220): potassium-transporting ATPase KdpC subunit [K01548]
  citF (LUW96_10915): citrate lyase subunit alpha [K01643; EC 2.8.3.10]
  citF (LUW96_17205): citrate lyase subunit alpha [K01643; EC 2.8.3.10]
  citE (LUW96_10910): citrate (pro-3S)-lyase subunit beta [K01644; EC 4.1.3.34]
  citE (LUW96_17200): citrate (pro-3S)-lyase subunit beta [K01644; EC 4.1.3.34]
  citD (LUW96_10905): citrate lyase subunit gamma (acyl carrier protein) [K01646]
  citD (LUW96_17195): citrate lyase subunit gamma (acyl carrier protein) [K01646]
  wecB (LUW96_07535): UDP-N-acetylglucosamine 2-epimerase (non-hydrolyzing) [K01791; EC 5.1.3.14]
  citC (LUW96_10900): [citrate (pro-3S)-lyase] ligase [K01910; EC 6.2.1.22]
  citC (LUW96_17190): [citrate (pro-3S)-lyase] ligase [K01910; EC 6.2.1.22]
  glnA (LUW96_06875): glutamate--ammonia ligase [K01915; EC 6.3.1.2]
  LUW96_25750: polysaccharide export protein [K01991]
  pstS (LUW96_06650): phosphate ABC transporter substrate-binding protein PstS [K02040]
  dnaA (LUW96_06520): chromosomal replication initiator protein [K02313]
  wecC (LUW96_07540): UDP-N-acetyl-D-mannosamine dehydrogenase [K02472; EC 1.1.1.336]
  nifA (LUW96_25545): Nif-specific regulatory protein [K02584]
  rpoN (LUW96_03810): RNA polymerase sigma-54 factor [K03092]
  csrA (LUW96_00640): carbon storage regulator [K03563]
  LUW96_29835: PAS domain-containing methyl-accepting chemotaxis protein [K03776]
  glnB (LUW96_28130): nitrogen regulatory protein P-II 1 [K04751]
  degP (LUW96_11615): serine endoprotease DegP [K04771; EC 3.4.21.107]
  citX (LUW96_11010): citrate lyase holo-[acyl-carrier protein] synthase [K05964; EC 2.7.7.61]
  citX (LUW96_17210): citrate lyase holo-[acyl-carrier protein] synthase [K05964; EC 2.7.7.61]
  citG (LUW96_10920): triphosphoribosyl-dephospho-CoA synthase CitG [K05966; EC 2.4.2.52]
  citG (LUW96_17215): triphosphoribosyl-dephospho-CoA synthase CitG [K05966; EC 2.4.2.52]
  rcsF (LUW96_11790): RcsF protein [K06080]
  uraH (LUW96_17360): hydroxyisourate hydrolase [K07127; EC 3.5.2.17]
  uraH (LUW96_23995): hydroxyisourate hydrolase [K07127; EC 3.5.2.17]
  msrP (LUW96_04065): methionine sulfoxide reductase catalytic subunit [K07147; EC 1.8.-.-]
  LUW96_00250: fimbrial biogenesis outer membrane usher protein [K07347]
  LUW96_00445: fimbrial biogenesis outer membrane usher protein [K07347]
  LUW96_01920: fimbrial biogenesis outer membrane usher protein [K07347]
  LUW96_01995: fimbrial biogenesis usher protein [K07347]
  LUW96_02195: fimbrial outer membrane usher protein [K07347]
  LUW96_08130: fimbrial biogenesis outer membrane usher protein [K07347]
  LUW96_08580: fimbrial biogenesis outer membrane usher protein [K07347]
  LUW96_08875: fimbrial biogenesis outer membrane usher protein [K07347]
  LUW96_23095: fimbrial biogenesis outer membrane usher protein [K07347]
  LUW96_23435: fimbrial biogenesis outer membrane usher protein [K07347]
  LUW96_24410: fimbria\/pilus outer membrane usher protein [K07347]
  LUW96_25320: fimbrial biogenesis usher protein [K07347]
  LUW96_26950: fimbrial biogenesis outer membrane usher protein [K07347]
  phoR (LUW96_12710): phosphate regulon sensor histidine kinase PhoR [K07636; EC 2.7.13.3]
  phoQ (LUW96_18115): two-component system sensor histidine kinase PhoQ [K07637; EC 2.7.13.3]
  envZ (LUW96_05180): two-component system sensor histidine kinase EnvZ [K07638; EC 2.7.13.3]
  rstB (LUW96_22625): two-component system sensor histidine kinase RstB [K07639; EC 2.7.13.3]
  cpxA (LUW96_07155): envelope stress sensor histidine kinase CpxA [K07640; EC 2.7.13.3]
  creC (LUW96_10665): two-component system sensor histidine kinase CreC [K07641; EC 2.7.13.3]
  baeS (LUW96_25935): two-component system sensor histidine kinase BaeS [K07642; EC 2.7.13.3]
  pmrB (LUW96_15740): two-component system sensor histidine kinase PmrB [K07643; EC 2.7.13.3]
  LUW96_25235: heavy metal sensor histidine kinase [K07644; EC 2.7.13.3]
  qseC (LUW96_02890): two-component system sensor histidine kinase QseC [K07645; EC 2.7.13.3]
  kdpD (LUW96_15215): two-component system sensor histidine kinase KdpD [K07646; EC 2.7.13.3]
  arcB (LUW96_03845): aerobic respiration two-component sensor histidine kinase ArcB [K07648; EC 2.7.13.3]
  LUW96_26865: sensor histidine kinase [K07649; EC 2.7.13.3]
  phoB (LUW96_12705): two-component system, OmpR family, phosphate regulon response regulator PhoB [K07657]
  ompR (LUW96_05175): two-component system, OmpR family, phosphate regulon response regulator OmpR [K07659]
  phoP (LUW96_18120): two-component system, OmpR family, response regulator PhoP [K07660]
  rstA (LUW96_22610): two-component system, OmpR family, response regulator RstA [K07661]
  cpxR (LUW96_07160): two-component system, OmpR family, response regulator CpxR [K07662]
  creB (LUW96_10660): two-component system, OmpR family, catabolic regulation response regulator CreB [K07663]
  baeR (LUW96_25940): two-component system, OmpR family, response regulator BaeR [K07664]
  qseB (LUW96_02885): two-component system response regulator QseB [K07666]
  kdpE (LUW96_15210): two-component system response regulator KdpE [K07667]
  narX (LUW96_23765): nitrate/nitrite two-component system sensor histidine kinase NarX [K07673; EC 2.7.13.3]
  uhpB (LUW96_06325): signal transduction histidine-protein kinase/phosphatase UhpB [K07675; EC 2.7.13.3]
  rcsD (LUW96_26760): phosphotransferase RcsD [K07676; EC 2.7.13.3]
  rcsC (LUW96_26770): two-component system sensor histidine kinase RcsC [K07677; EC 2.7.13.3]
  barA (LUW96_01255): two-component sensor histidine kinase BarA [K07678; EC 2.7.13.3]
  LUW96_00270: transporter substrate-binding domain-containing protein [K07679; EC 2.7.13.3]
  narL (LUW96_23770): two-component system, NarL family, nitrate/nitrite response regulator NarL [K07684]
  uvrY (LUW96_24735): two-component system, NarL family, invasion response regulator UvrY [K07689]
  evgA (LUW96_00275): two-component system, NarL family, response regulator EvgA [K07690]
  LUW96_10875: sensor histidine kinase [K07700; EC 2.7.13.3]
  LUW96_11000: sensor histidine kinase [K07700; EC 2.7.13.3]
  LUW96_22460: sensor histidine kinase [K07701; EC 2.7.13.3]
  dcuR (LUW96_22465): two-component system, CitB family, response regulator DcuR [K07703]
  dcuR (LUW96_24505): two-component system, CitB family, response regulator DcuR [K07703]
  glnL (LUW96_06870): nitrogen regulation protein NR(II) [K07708; EC 2.7.13.3]
  LUW96_28145: HAMP domain-containing histidine kinase [K07711; EC 2.7.13.3]
  glnG (LUW96_06865): two-component system, NtrC family, nitrogen regulation response regulator GlnG [K07712]
  glrR (LUW96_28135): two-component system response regulator GlrR [K07715]
  pmrA (LUW96_15745): two-component system, OmpR family, response regulator BasR [K07771]
  arcA (LUW96_10675): two-component system, OmpR family, aerobic respiration control protein ArcA [K07773]
  tctD (LUW96_26870): two-component system, OmpR family, response regulator TctD [K07774]
  rcsA (LUW96_24780): transcriptional regulator RcsA [K07781]
  sdiA (LUW96_24745): transcriptional regulator SdiA [K07782]
  LUW96_25875: LuxR family transcriptional regulator [K07782]
  LUW96_06320: MFS transporter [K07783]
  uhpC (LUW96_12520): MFS transporter family glucose-6-phosphate receptor UhpC [K07783]
  LUW96_14730: MFS transporter [K07783]
  uhpT (LUW96_06315): hexose-6-phosphate:phosphate antiporter [K07784]
  LUW96_21860: efflux RND transporter permease subunit [K07787]
  LUW96_25920: MdtB\/MuxB family multidrug efflux RND transporter permease subunit [K07788]
  mdtC (LUW96_25925): multidrug efflux RND transporter permease subunit MdtC [K07789]
  dcuB (LUW96_07980): anaerobic C4-dicarboxylate transporter DcuB [K07792]
  LUW96_26885: tripartite tricarboxylate transporter permease [K07793]
  LUW96_26880: tripartite tricarboxylate transporter TctB family protein [K07794]
  LUW96_26875: tripartite tricarboxylate transporter substrate binding protein [K07795]
  LUW96_21870: TolC family protein [K07796]
  LUW96_21865: efflux RND transporter periplasmic adaptor subunit [K07798]
  LUW96_25915: MdtA\/MuxA family multidrug efflux RND transporter periplasmic adaptor subunit [K07799]
  arnB (LUW96_05010): UDP-4-amino-4-deoxy-L-arabinose aminotransferase [K07806; EC 2.6.1.87]
  LUW96_05445: MFS transporter [K08177]
  fdnG (LUW96_20560): formate dehydrogenase-N subunit alpha [K08348; EC 1.17.5.3]
  fdnG (LUW96_25815): formate dehydrogenase-N subunit alpha [K08348; EC 1.17.5.3]
  fdxH (LUW96_20565): formate dehydrogenase subunit beta [K08349]
  fdnI (LUW96_20570): formate dehydrogenase-N subunit gamma [K08350]
  ttrA (LUW96_21320): tetrathionate reductase subunit TtrA [K08357]
  ttrB (LUW96_21310): tetrathionate reductase subunit TtrB [K08358]
  ttrC (LUW96_21315): tetrathionate reductase subunit TtrC [K08359]
  pgtB (LUW96_21150): two-component system sensor histidine kinase PgtB [K08475; EC 2.7.13.3]
  pgtC (LUW96_21155): phosphoglycerate transport regulatory protein PgtC [K08478]
  LUW96_18440: phosphatase PAP2 family protein [K09474; EC 3.1.3.2]
  LUW96_26755: porin OmpC [K09475]
  LUW96_16835: porin [K09476]
  LUW96_24835: porin [K09476]
  LUW96_15000: amino acid ABC transporter substrate-binding protein [K10001]
  gltK (LUW96_14990): glutamate\/aspartate ABC transporter permease GltK [K10002]
  LUW96_14995: amino acid ABC transporter permease [K10003]
  LUW96_14985: amino acid ABC transporter ATP-binding protein [K10004; EC 7.4.2.1]
  crp (LUW96_04505): cAMP-activated global transcriptional regulator CRP [K10914]
  LUW96_07465: Crp/Fnr family transcriptional regulator [K10914]
  LUW96_05265: dicarboxylate\/amino acid:cation symporter [K11103]
  LUW96_26145: cation:dicarboxylase symporter family transporter [K11103]
  pgtP (LUW96_21160): phosphoglycerate transporter PgtP [K11382]
  LUW96_02680: TRAP transporter substrate-binding protein [K11688]
  LUW96_05635: TRAP transporter substrate-binding protein [K11688]
  LUW96_12140: TRAP transporter substrate-binding protein [K11688]
  LUW96_02685: TRAP transporter small permease [K11689]
  yiaM (LUW96_05625): 2,3-diketo-L-gulonate TRAP transporter small permease YiaM [K11689]
  LUW96_02690: TRAP transporter large permease subunit [K11690]
  yiaN (LUW96_05630): 2,3-diketo-L-gulonate transporter large permease YiaN [K11690]
  tolC (LUW96_02930): outer membrane channel protein TolC [K12340]
  LUW96_21305: PhnD/SsuA/transferrin family substrate-binding protein [K13040; EC 2.7.13.3]
  LUW96_25740: polysaccharide biosynthesis tyrosine autokinase [K16692; EC 2.7.10.3]
  msrQ (LUW96_04070): methionine sulfoxide reductase heme-binding subunit [K17247]
  acrD (LUW96_27710): multidrug efflux RND transporter permease AcrD [K18324]
  LUW96_25930: MFS transporter [K18326]
  LUW96_14600: TonB-dependent siderophore receptor [K19611]
  LUW96_18635: TonB-dependent siderophore receptor [K19611]
  LUW96_12525: MASE1 domain-containing protein [K20263; EC 2.7.13.3]
  LUW96_12530: response regulator transcription factor [K20264]
  LUW96_12135: TRAP transporter large permease subunit [K21393]
  LUW96_10230: carbon starvation protein A [K23676]
  LUW96_25745: protein tyrosine phosphatase [K25307; EC 3.1.3.48]
  mzrA (LUW96_03295): modulator protein MzrA [K25864]
  LUW96_26295: sensor histidine kinase [K27882; EC 2.7.13.3]
  btsR (LUW96_26290): two-component system, LytTR family, low-concentration pyruvate response regulator [K27883]
  LUW96_27360: sensor histidine kinase [K27884; EC 2.7.13.3]
